Organism: Cylicostephanus goldi. Proteins placed by automatic annotation (unreviewed entries).

Sub-pathway: pyruvate from L-alanine
Step 1 of 1: alanine transaminase (EC 2.6.1.2). Genes: CGOC_LOCUS12753 (A0A3P7QVB0)
  L-alanine + 2-oxoglutarate = pyruvate + L-glutamate [RHEA:19453]

Pathway: L-alanine degradation via transaminase pathway (amino-acid degradation) in Cylicostephanus goldi.
